EMBL GEMs Stackebrandtia nassauensis DSM 44728: Citric Acid Cycle
Organism: Stackebrandtia nassauensis DSM 44728
8 reactions and 12 genes.
The model file names no subsystems; reactions are grouped by the subsystem or pathway that their identifiers have in BiGG, VMH, KEGG or MetaCyc, so a group may be only a fragment of its pathway.

- Coenzyme A + S Succinyldihydrolipoamide -> Succinyl-CoA + Dihydrolipoamide in the cytosol. Oxoglutarate dehydrogenase (dihydrolipoamide S-succinyltransferase) (EC 2.3.1.61), encoded by WP_013019421.1.
- ATP + Coenzyme A + Succinate <-> ADP + Phosphate + Succinyl-CoA in the cytosol. Succinyl-CoA synthetase (ADP-forming) (EC 6.2.1.5), encoded by WP_013015889.1 and WP_013015890.1.
- Fumarate + H2O <-> L-Malate in the cytosol. Fumarase (EC 4.2.1.2), encoded by WP_013016122.1 or WP_013021570.1.
- L-Malate + Nicotinamide adenine dinucleotide <-> H+ + Nicotinamide adenine dinucleotide - reduced + Oxaloacetate in the cytosol. Malate dehydrogenase (EC 1.1.1.37), encoded by WP_013015900.1 or WP_013018814.1.
- Acetyl-CoA + H2O + Oxaloacetate -> Citrate + Coenzyme A + H+ in the cytosol. Citrate synthase (EC 2.3.3.3), encoded by WP_013016297.1 or WP_013018335.1.
- Citrate <-> Isocitrate in the cytosol. Aconitase (EC 4.2.1.3), encoded by WP_013018275.1.
- Isocitrate + Nicotinamide adenine dinucleotide phosphate <-> 2-Oxoglutarate + CO2 + Nicotinamide adenine dinucleotide phosphate - reduced in the cytosol. Isocitrate dehydrogenase (NADP) (EC 1.1.1.42), encoded by WP_013016503.1.
- 2-Oxoglutarate + H+ -> CO2 + Succinic semialdehyde in the cytosol. 2 oxoglutarate decarboxylase (EC 4.1.1.71), encoded by WP_013020352.1.